Pathway: Vitamin digestion and absorption - Puma concolor (puma)
KEGG pathway pcoo04977
Organism: Puma concolor (puma) (Eukaryotes > Animals > Mammals > Carnivora)
Projected from a reference pathway through KEGG orthologs, so not all of it need apply to this organism.
Class: Organismal Systems > Digestive system

[Interactions and regulation (reference wiring, genes placed by orthology)]
- Cyanocobalamin/Methylcobalamin/Cobamide coenzyme binds the complex of CBLIF + CUBN.
- CBLIF binds Cyanocobalamin/Methylcobalamin/Cobamide coenzyme.
- CBLIF dissociates from Cyanocobalamin/Methylcobalamin/Cobamide coenzyme.
- Cyanocobalamin/Methylcobalamin/Cobamide coenzyme binds MMACHC.
- TCN2 binds Cyanocobalamin/Methylcobalamin/Cobamide coenzyme.
- Retinol binds RBP2.

[Genes]
- LRAT (112858974): phosphatidylcholine-retinol O-acyltransferase [K00678; EC 2.3.1.135]
- BTD (112849642): biotinidase [K01435; EC 3.5.1.12]
- ABCC1 (112853138): ATP-binding cassette, subfamily C (CFTR/MRP), member 1 [K05665; EC 7.6.2.3]
- ABCD4 (112855121): LOW QUALITY PROTEIN: ATP-binding cassette sub-family D member 4 [K05678; EC 7.6.2.8]
- APOA1 (112865993): apolipoprotein A-I [K08757]
- APOA4 (112866011): apolipoprotein A-IV [K08760]
- AWAT2 (112871200): diacylglycerol O-acyltransferase 2-like protein 4 [K11156; EC 2.3.1.75, 2.3.1.76]
- SCARB1 (112870145): scavenger receptor class B member 1 [K13885]
- PNLIP (112854268): pancreatic triacylglycerol lipase [K14073; EC 3.1.1.3]
- SLC5A6 (112864244): solute carrier family 5 (sodium-dependent multivitamin transporter), member 6 [K14386]
- APOB (112864081): apolipoprotein B-100 [K14462]
- FOLH1B (112864913): putative N-acetylated-alpha-linked acidic dipeptidase isoform X1 [K14592; EC 3.4.17.21]
- SLC19A1 (112850125): solute carrier family 19 (folate transporter), member 1 [K14609]
- SLC19A2 (112863182): solute carrier family 19 (thiamine transporter), member 2/3 [K14610]
- 112867318: solute carrier family 19 (thiamine transporter), member 2/3 [K14610]
- 112867326: solute carrier family 19 (thiamine transporter), member 2/3 [K14610]
- SLC23A1 (112860350): solute carrier family 23 (nucleobase transporter), member 1 [K14611]
- 112867010: solute carrier family 23 (nucleobase transporter), member 1 [K14611]
- SLC46A1 (112852931): MFS transporter, PCFT/HCP family, solute carrier family 46 (folate transporter), member 1 [K14613]
- CBLIF (112851853): gastric intrinsic factor [K14615]
- CUBN (112867979): cubilin [K14616]
- LMBRD1 (112862062): LMBR1 domain-containing protein 1 [K14617]
- MMACHC (112848637): cyanocobalamin reductase (cyanide-eliminating) / alkylcobalamin dealkylase [K14618; EC 1.16.1.6, 2.5.1.151]
- TCN2 (112870419): transcobalamin-2 [K14619]
- SLC52A3 (112869556): riboflavin transporter 2 [K14620]
- PLB1 (112864112): phospholipase B1, membrane-associated [K14621; EC 3.1.1.4, 3.1.1.5]
- RBP2 (112849337): retinol binding protein 2 [K14622]
